# Base excision repair - Aliiphycobium algicola
KEGG pathway aalc03410
Organism: Aliiphycobium algicola (Prokaryotes > Bacteria > Alphaproteobacteria > Aliiphycobium)
Derived from the reference map by orthology, which does not show that the pathway is active here.
Only part of this genome's gene assignments is listed here.
Class: Genetic Information Processing > Replication and repair

Genes:
  mutM (U5922_016670): formamidopyrimidine-DNA glycosylase [K10563; EC 3.2.2.23, 4.2.99.18]
  nth (U5922_016135): endonuclease III [K10773; EC 3.2.2.-, 4.2.99.18]
